Organism: Pseudarthrobacter phenanthrenivorans Sphe3. Proteins placed by automatic annotation (unreviewed entries).

Sub-pathway: L-homocysteine from O-succinyl-L-homoserine
Step 1 of 1. Genes: metZ (Asphe3_37000, F0M7L9)
  O-succinyl-L-homoserine + hydrogen sulfide = L-homocysteine + succinate [RHEA:27826]

Sub-pathway: L-homoserine from L-aspartate
Step 1 of 3: aspartate kinase (EC 2.7.2.4). Genes: Asphe3_05760 (F0MAW1)
  L-aspartate + ATP = 4-phospho-L-aspartate + ADP [RHEA:23776]
Step 2 of 3: aspartate-semialdehyde dehydrogenase (EC 1.2.1.11). Genes: Asphe3_28660 (F0MAP8)
  L-aspartate 4-semialdehyde + phosphate + NADP(+) = 4-phospho-L-aspartate + NADPH + H(+) [RHEA:24284]
Step 3 of 3: homoserine dehydrogenase (EC 1.1.1.3). Genes: Asphe3_24860 (F0M6M9)
  L-homoserine + NAD(+) = L-aspartate 4-semialdehyde + NADH + H(+) [RHEA:15757]
  L-homoserine + NADP(+) = L-aspartate 4-semialdehyde + NADPH + H(+) [RHEA:15761]

Sub-pathway: L-methionine from L-homocysteine (MetE route)
Step 1 of 1: 5-methyltetrahydropteroyltriglutamate--homocysteine S-methyltransferase (EC 2.1.1.14). Genes: metE (Asphe3_21490, F0M381)
  5-methyltetrahydropteroyltri-L-glutamate + L-homocysteine = tetrahydropteroyltri-L-glutamate + L-methionine [RHEA:21196]

Sub-pathway: L-methionine from L-homocysteine (MetH route)
Step 1 of 1: methionine synthase (EC 2.1.1.13). Genes: Asphe3_34670 (F0M4M2)
  (6S)-5-methyl-5,6,7,8-tetrahydrofolate + L-homocysteine = (6S)-5,6,7,8-tetrahydrofolate + L-methionine [RHEA:11172]

Sub-pathway: O-acetyl-L-homoserine from L-homoserine
Step 1 of 1: homoserine O-acetyltransferase (EC 2.3.1.31). Genes: metXA (Asphe3_13270, F0M6I3)
  L-homoserine + acetyl-CoA = O-acetyl-L-homoserine + CoA [RHEA:13701]

Pathway: L-methionine biosynthesis via de novo pathway (amino-acid biosynthesis) in Pseudarthrobacter phenanthrenivorans Sphe3.
